Homologous recombination - Streptomyces viridifaciens
KEGG pathway svr03440
Organism: Streptomyces viridifaciens (Prokaryotes > Bacteria > Actinomycetota > Streptomyces)
Projected from a reference pathway through KEGG orthologs, so not all of it need apply to this organism.
Class: Genetic Information Processing > Replication and repair

Homologous recombination (HR) is essential for the accurate repair of DNA double-strand breaks (DSBs), potentially lethal lesions. HR takes place in the late S-G2 phase of the cell cycle and involves the generation of a single-stranded region of DNA, followed by strand invasion, formation of a Holliday junction, DNA synthesis using the intact strand as a template, branch migration and resolution. It is investigated that RecA/Rad51 family proteins play a central role. The breast cancer susceptibility protein Brca2 and the RecQ helicase BLM (Bloom syndrome mutated) are tumor suppressors that maintain genome integrity, at least in part, through HR.

## Genes
* ssb (CP971_16600): single-stranded DNA-binding protein [K03111]
* recF (CP971_16440): DNA replication/repair protein RecF [K03629]
* recO (CP971_22920): DNA repair protein RecO [K03584]
* recR (CP971_17665): recombination protein RecR [K06187]
* recA (CP971_10730): recombinase RecA [K03553]
* polA (CP971_25070): DNA polymerase I [K02335; EC 2.7.7.7]
* ruvA (CP971_27120): Holliday junction branch migration protein RuvA [K03550]
* ruvB (CP971_27125): Holliday junction branch migration DNA helicase RuvB [K03551; EC 5.6.2.4]
* ruvC (CP971_27115): crossover junction endodeoxyribonuclease RuvC [K01159; EC 3.1.21.10]
* recG (CP971_11160): ATP-dependent DNA helicase RecG [K03655; EC 5.6.2.4]
* CP971_10210: ATP-dependent RecD-like DNA helicase [K03581; EC 3.1.11.5]
* CP971_24785: DNA polymerase III subunit alpha [K02337; EC 2.7.7.7]
* CP971_16450: DNA polymerase III subunit beta [K02338; EC 2.7.7.7]
* CP971_17655: DNA polymerase III subunit gamma and tau [K02343; EC 2.7.7.7]
* holA (CP971_22765): DNA polymerase III subunit delta [K02340; EC 2.7.7.7]
* CP971_18010: DNA polymerase III subunit delta' [K02341; EC 2.7.7.7]
* CP971_08780: DEDDh family exonuclease [K02342; EC 2.7.7.7]
* CP971_18855: 3'-5' exonuclease [K02342; EC 2.7.7.7]
* CP971_25315: 3'-5' exonuclease [K02342; EC 2.7.7.7]
* CP971_27030: 3'-5' exonuclease [K02342; EC 2.7.7.7]
* CP971_27390: primosomal protein N' [K04066; EC 5.6.2.4]
